GMP biosynthesis in Brevibacterium yomogidense

Class: Purine metabolism. Proteins placed by automatic annotation (unreviewed entries).

Sub-pathway: GMP from XMP (L-Gln route)
Step 1 of 1: GMP synthase (glutamine-hydrolyzing) (EC 6.3.5.2). Genes: guaA (FM105_04315, A0A1X6X643)
  XMP + L-glutamine + ATP + H2O = GMP + L-glutamate + AMP + diphosphate + 2 H(+) [RHEA:11680]
